XMP biosynthesis via de novo pathway in Shimia aestuarii

Class: Purine metabolism. Proteins placed by automatic annotation (unreviewed entries).

Sub-pathway: XMP from IMP
Step 1 of 1: IMP dehydrogenase (EC 1.1.1.205). Genes: guaB (SAMN04488042_10577, A0A1I4P4M9)
  IMP + NAD(+) + H2O = XMP + NADH + H(+) [RHEA:11708]
